Organism: Glycine max
Source: MapMan bin assignment (PLAZA 5.0)

Genes assigned to this bin (3):
- LOC100786918 (molybdopterin synthase catalytic subunit)
- Glyma.07G235000
- LOC100793056 (molybdopterin synthase catalytic subunit)

MapMan bin: Coenzyme metabolism > molybdenum cofactor biosynthesis > molybdopterin biosynthesis > molybdopterin synthase complex > catalytic component CNX6
Identifier: 7.1.2.2.1
Parent bin: Coenzyme metabolism > molybdenum cofactor biosynthesis > molybdopterin biosynthesis > molybdopterin synthase complex
